Carbohydrate-active enzymes of one genome, by CAZy family (locus or protein name [GenBank protein]).
Glycoside Hydrolases (GH) in 27 proteins; GlycosylTransferases (GT) in 31 proteins; Carbohydrate Esterases (CE) in 2 proteins; Carbohydrate-Binding Modules (CBM) in 5 proteins

GH2 (3): CS543_08745 [ATS10900.1]; CS543_00560 [ATS09513.1]; CS543_04720 [ATS10218.1]
GH3 (1): CS543_00655 [ATS09528.1]
GH13 (2): CS543_02685 [ATS09876.1]; CS543_08640 [ATS10884.1]
GH20 (1): CS543_00505 [ATS09505.1]
GH23 (1): CS543_07105 [ATS10630.1]
GH23+CBM50 (1): CS543_11020 [ATS11296.1]
GH24 (4): CS543_02440 [ATS09832.1]; CS543_06550 [ATS10536.1]; CS543_04780 [ATS10228.1]; CS543_04780 [ATS10228.1]
GH27 (1): CS543_01865 [ATS09734.1]
GH29 (2): CS543_02025 [ATS11366.1]; CS543_02930 [ATS09916.1]
GH33 (1): CS543_03295 [ATS11379.1]
GH57 (1): CS543_10095 [ATS11130.1]
GH73+CBM50+CBM50 (1): CS543_01820 [ATS09725.1]
GH92 (4): CS543_10245 [ATS11159.1]; CS543_08615 [ATS10879.1]; CS543_10240 [ATS11158.1]; CS543_08310 [ATS10828.1]
GH108 (1): CS543_03020 [ATS09932.1]
GH109 (1): CS543_04715 [ATS11407.1]
GH133 (1): CS543_10085 [ATS11128.1]
GH171 (1): CS543_10610 [ATS11221.1]
GT2 (11): CS543_03115 [ATS09949.1]; CS543_03225 [ATS09971.1]; CS543_05335 [ATS10324.1]; CS543_02045 [ATS09765.1]; CS543_08545 [ATS11455.1]; CS543_00735 [ATS09539.1]; CS543_11125 [ATS11315.1]; CS543_03030 [ATS09934.1]; CS543_07720 [ATS10730.1]; CS543_02760 [ATS09886.1]; CS543_10475 [ATS11197.1]
GT3 (1): CS543_07935 [ATS10767.1]
GT4 (7): CS543_08775 [ATS10905.1]; CS543_10090 [ATS11129.1]; CS543_11070 [ATS11304.1]; CS543_07725 [ATS10731.1]; CS543_11160 [ATS11321.1]; CS543_08770 [ATS10904.1]; CS543_07760 [ATS10737.1]
GT5 (1): CS543_02505 (fragment) [ATS09842.1]
GT9 (1): CS543_07780 [ATS10741.1]
GT19 (1): CS543_00335 (LpxB) [ATS09476.1]
GT26 (1): CS543_11120 [ATS11314.1]
GT28 (1): CS543_04335 (MurG) [ATS10153.1]
GT30 (1): CS543_09575 [ATS11039.1]
GT35 (1): CS543_05115 [ATS10288.1]
GT51 (1): CS543_05555 [ATS10364.1]
GT119 (2): CS543_08970 [ATS10939.1]; CS543_04330 [ATS10152.1]
GT122 (1): CS543_07735 [ATS10733.1]
GTnc (1): CS543_05980 [ATS10434.1]
CE4 (1): CS543_00245 [ATS09460.1]
CE11 (1): CS543_01795 [ATS09720.1]
CBM20+CBM20+GH77 (1): CS543_05400 [ATS10337.1]
CBM50 (1): CS543_00475 [ATS09499.1]
CBM50+CBM50 (1): CS543_00270 [ATS09465.1]

This is Porphyromonas gingivalis KCOM 2801.